One subsystem of phaeogem Chordaria linearis, a genome-scale metabolic model of Chordaria linearis: 4 reactions and 14 genes.

reaction | equation | compartment | EC | gene rule | PMID
Acetyl-CoA:D-glucosamine-1-phosphate N-acetyltransferase | acetyl-CoA + α-D-glucosamine 1-phosphate → N-acetyl-α-D-glucosamine 1-phosphate + coenzyme A + H+ | cytosol | - | C_linearis_contig71_14759_1 | -
UTP:N-acetyl-alpha-D-glucosamine-1-phosphate uridylyltransferase | UTP + N-acetyl-α-D-glucosamine 1-phosphate + H+ → UDP-N-acetyl-α-D-glucosamine + diphosphate | cytosol | - | (C_linearis_contig60_13318_1) or (C_linearis_contig71_14759_1) or (C_linearis_contig16_3631_1) or (C_linearis_contig55_12481_1) or (C_linearis_contig35_8921_1) or (C_linearis_contig82_16032_1) | -
beta-D-Glucose 6-phosphate ketol-isomerase | α-D-glucose 6-phosphate ⇌ β-D-fructofuranose 6-phosphate | cytosol | - | (C_linearis_contig2_4957_1) or (C_linearis_contig20_5061_1) or (C_linearis_contig38_9451_1) or (C_linearis_contig62_13529_1) | -
D-fructose-6-phosphate amidotransferase | β-D-fructofuranose 6-phosphate + L-glutamine ⇌ D-glucosamine 6-phosphate + L-glutamate | cytosol | - | (C_linearis_contig25_6288_1) or (C_linearis_contig4_9835_1) or (C_linearis_contig83_16059_1 and C_linearis_contig100_683_1) or (C_linearis_contig83_16059_1) or (C_linearis_contig4_9835_1 and C_linearis_contig83_16059_1 and C_linearis_contig100_683_1) | -

Genes: C_linearis_contig71_14759_1, C_linearis_contig25_6288_1, C_linearis_contig4_9835_1, C_linearis_contig83_16059_1, C_linearis_contig100_683_1, C_linearis_contig60_13318_1, C_linearis_contig16_3631_1, C_linearis_contig55_12481_1, C_linearis_contig35_8921_1, C_linearis_contig82_16032_1, C_linearis_contig2_4957_1, C_linearis_contig20_5061_1, C_linearis_contig38_9451_1, C_linearis_contig62_13529_1

Subsystem: UDP-N-acetyl-D-glucosamine biosynthesis I